Xylan degradation in Thermocatellispora tengchongensis

Class: Glycan degradation. Proteins placed by automatic annotation (unreviewed entries).

Other members. Genes: HNP84_006939 (A0A840PJB6)
